Lipid metabolism > glycerolipid metabolism > glycerolipid degradation > phospholipase activities > phospholipase A2 activities > phospholipase A2 (sPLA2)
Solanum lycopersicum, MapMan bin assignment (MapMan store resource 539)

Identifier: 5.2.10.2.2.1
Parent bin: Lipid metabolism > glycerolipid metabolism > glycerolipid degradation > phospholipase activities > phospholipase A2 activities

Genes assigned to this bin (2):
- LOC101252788 (phospholipase A2-alpha)
- Solyc07g032220
